L-lysine degradation via saccharopine pathway in Allosphingosinicella ginsenosidimutans

Class: Amino-acid degradation. Proteins placed by automatic annotation (unreviewed entries).

Sub-pathway: glutaryl-CoA from L-lysine
Step 6 of 6: dihydrolipoyllysine-residue succinyltransferase (EC 2.3.1.61). Genes: odhB (FRZ32_03835, A0A5C6TQY8)
  N(6)-[(R)-dihydrolipoyl]-L-lysyl-[protein] + succinyl-CoA = N(6)-[(R)-S(8)-succinyldihydrolipoyl]-L-lysyl-[protein] + CoA [RHEA:15213]
